# Phytohormone action > signalling peptides > NCRP (non-cysteine-rich-peptide) category > PIP/PIPL-peptide activity

Organism: Avicennia marina
Source: MapMan bin assignment (PLAZA 5.0)

Phytohormone action > signalling peptides > NCRP (non-cysteine-rich-peptide) category > PIP/PIPL-peptide activity > PIP/PIPL-precursor polypeptide (2):
- MSTRG.13233
- MSTRG.7430

Phytohormone action > signalling peptides > NCRP (non-cysteine-rich-peptide) category > PIP/PIPL-peptide activity > PIP/PIPL peptide receptor (RLK7) (2):
MSTRG.22193, MSTRG.24409

Identifier: 11.10.1.1
Parent bin: Phytohormone action > signalling peptides > NCRP (non-cysteine-rich-peptide) category
Child terms with annotated genes: Phytohormone action > signalling peptides > NCRP (non-cysteine-rich-peptide) category > PIP/PIPL-peptide activity > PIP/PIPL-precursor polypeptide (2); Phytohormone action > signalling peptides > NCRP (non-cysteine-rich-peptide) category > PIP/PIPL-peptide activity > PIP/PIPL peptide receptor (RLK7) (2)
